Organism: Rugamonas apoptosis. Proteins placed by automatic annotation (unreviewed entries).

Sub-pathway: malonyl-CoA from acetyl-CoA
Step 1 of 1: biotin carboxylase (EC 6.3.4.14). Genes: accC (H3H39_13875, A0A7W2FAH8)
  N(6)-biotinyl-L-lysyl-[protein] + hydrogencarbonate + ATP = N(6)-carboxybiotinyl-L-lysyl-[protein] + ADP + phosphate + H(+) [RHEA:13501]
Step 1 of 1: acetyl-CoA carboxytransferase (EC 2.1.3.15). Genes: accD (H3H39_04175, A0A7W2F6U4), accA (H3H39_08150, A0A7W2F8E7)
  N(6)-carboxybiotinyl-L-lysyl-[protein] + acetyl-CoA = N(6)-biotinyl-L-lysyl-[protein] + malonyl-CoA [RHEA:54728]

Pathway: malonyl-CoA biosynthesis (lipid metabolism) in Rugamonas apoptosis.
